CNTNAP1
Organism: Gallus gallus

Ligands in cell-cell communication lists:
- NFASC (Neurofascin): listed by ConnectomeDB2025; inferred from the human pair; PMID 31501903
- RTN4: listed by ConnectomeDB2025; inferred from the human pair; PMID 14592966